Organism: Wenzhouxiangella limi. Proteins placed by automatic annotation (unreviewed entries).

Member: S-methyl-5'-thioinosine phosphorylase (EC 2.4.2.44). Genes: G3I74_06825 (A0A845V2F4)
  S-methyl-5'-thioinosine + phosphate = 5-(methylsulfanyl)-alpha-D-ribose 1-phosphate + hypoxanthine [RHEA:30643]

Pathway: purine nucleoside salvage (purine metabolism) in Wenzhouxiangella limi.
